IMP biosynthesis via de novo pathway in Roseospirillum parvum

Class: Purine metabolism. Proteins placed by automatic annotation (unreviewed entries).

Sub-pathway: IMP from 5-formamido-1-(5-phospho-D-ribosyl)imidazole-4-carboxamide
Step 1 of 1: IMP cyclohydrolase (EC 3.5.4.10); phosphoribosylaminoimidazolecarboxamide formyltransferase (EC 2.1.2.3). Genes: purH (SAMN05421742_10259, A0A1G7W2Q3)
  IMP + H2O = 5-formamido-1-(5-phospho-D-ribosyl)imidazole-4-carboxamide [RHEA:18445]
  (6R)-10-formyltetrahydrofolate + 5-amino-1-(5-phospho-beta-D-ribosyl)imidazole-4-carboxamide = 5-formamido-1-(5-phospho-D-ribosyl)imidazole-4-carboxamide + (6S)-5,6,7,8-tetrahydrofolate [RHEA:22192]

Sub-pathway: N(1)-(5-phospho-D-ribosyl)glycinamide from 5-phospho-alpha-D-ribose 1-diphosphate
Step 1 of 2: amidophosphoribosyltransferase (EC 2.4.2.14). Genes: purF (SAMN05421742_105153, A0A1G8AZF1)
  5-phospho-beta-D-ribosylamine + L-glutamate + diphosphate = 5-phospho-alpha-D-ribose 1-diphosphate + L-glutamine + H2O [RHEA:14905]
Step 2 of 2: phosphoribosylamine--glycine ligase (EC 6.3.4.13). Genes: purD (SAMN05421742_101336, A0A1G7UI43)
  5-phospho-beta-D-ribosylamine + glycine + ATP = N(1)-(5-phospho-beta-D-ribosyl)glycinamide + ADP + phosphate + H(+) [RHEA:17453]

Sub-pathway: N(2)-formyl-N(1)-(5-phospho-D-ribosyl)glycinamide from N(1)-(5-phospho-D-ribosyl)glycinamide (10-formyl THF route)
Step 1 of 1: phosphoribosylglycinamide formyltransferase 1 (EC 2.1.2.2). Genes: purN (SAMN05421742_1025, A0A1G7VXV0)
  N(1)-(5-phospho-beta-D-ribosyl)glycinamide + (6R)-10-formyltetrahydrofolate = N(2)-formyl-N(1)-(5-phospho-beta-D-ribosyl)glycinamide + (6S)-5,6,7,8-tetrahydrofolate + H(+) [RHEA:15053]

Sub-pathway: 5-amino-1-(5-phospho-D-ribosyl)imidazole from N(2)-formyl-N(1)-(5-phospho-D-ribosyl)glycinamide
Step 1 of 2: phosphoribosylformylglycinamidine synthase (EC 6.3.5.3). Genes: purS (SAMN05421742_101368, A0A1G7ULI4), purL (SAMN05421742_101370, A0A1G7UM36)
  N(2)-formyl-N(1)-(5-phospho-beta-D-ribosyl)glycinamide + L-glutamine + ATP + H2O = 2-formamido-N(1)-(5-O-phospho-beta-D-ribosyl)acetamidine + L-glutamate + ADP + phosphate + H(+) [RHEA:17129]
Step 1 of 2: phosphoribosylformylglycinamidine synthase (EC 6.3.5.3); glutaminase (EC 3.5.1.2). Genes: purQ (SAMN05421742_101369, A0A1G7UMC0)
  N(2)-formyl-N(1)-(5-phospho-beta-D-ribosyl)glycinamide + L-glutamine + ATP + H2O = 2-formamido-N(1)-(5-O-phospho-beta-D-ribosyl)acetamidine + L-glutamate + ADP + phosphate + H(+) [RHEA:17129]
  L-glutamine + H2O = L-glutamate + NH4(+) [RHEA:15889]
Step 2 of 2: phosphoribosylformylglycinamidine cyclo-ligase (EC 6.3.3.1). Genes: purM (SAMN05421742_1024, A0A1G7VXH0)
  2-formamido-N(1)-(5-O-phospho-beta-D-ribosyl)acetamidine + ATP = 5-amino-1-(5-phospho-beta-D-ribosyl)imidazole + ADP + phosphate + H(+) [RHEA:23032]

Sub-pathway: 5-amino-1-(5-phospho-D-ribosyl)imidazole-4-carboxylate from 5-amino-1-(5-phospho-D-ribosyl)imidazole (N5-CAIR route)
Step 1 of 2: 5-(carboxyamino)imidazole ribonucleotide synthase (EC 6.3.4.18). Genes: purK (SAMN05421742_101474, A0A1G7UY34)
  5-amino-1-(5-phospho-beta-D-ribosyl)imidazole + hydrogencarbonate + ATP = 5-carboxyamino-1-(5-phospho-D-ribosyl)imidazole + ADP + phosphate + 2 H(+) [RHEA:19317]
Step 2 of 2: 5-(carboxyamino)imidazole ribonucleotide mutase (EC 5.4.99.18). Genes: purE (SAMN05421742_101475, A0A1G7UYG0)
  5-carboxyamino-1-(5-phospho-D-ribosyl)imidazole + H(+) = 5-amino-1-(5-phospho-D-ribosyl)imidazole-4-carboxylate [RHEA:13193]

Sub-pathway: 5-amino-1-(5-phospho-D-ribosyl)imidazole-4-carboxamide from 5-amino-1-(5-phospho-D-ribosyl)imidazole-4-carboxylate
Step 1 of 2: phosphoribosylaminoimidazolesuccinocarboxamide synthase (EC 6.3.2.6). Genes: purC (SAMN05421742_101367, A0A1G7ULE3)
  5-amino-1-(5-phospho-D-ribosyl)imidazole-4-carboxylate + L-aspartate + ATP = (2S)-2-[5-amino-1-(5-phospho-beta-D-ribosyl)imidazole-4-carboxamido]succinate + ADP + phosphate + 2 H(+) [RHEA:22628]
Step 2 of 2: adenylosuccinate lyase (EC 4.3.2.2). Genes: SAMN05421742_1179 (A0A1G8FWZ5)
  N(6)-(1,2-dicarboxyethyl)-AMP = fumarate + AMP [RHEA:16853]
  (2S)-2-[5-amino-1-(5-phospho-beta-D-ribosyl)imidazole-4-carboxamido]succinate = 5-amino-1-(5-phospho-beta-D-ribosyl)imidazole-4-carboxamide + fumarate [RHEA:23920]

Sub-pathway: formate from 10-formyl-5,6,7,8-tetrahydrofolate
Step 1 of 1: formyltetrahydrofolate deformylase (EC 3.5.1.10). Genes: purU (SAMN05421742_101402, A0A1G7USQ8)
  (6R)-10-formyltetrahydrofolate + H2O = (6S)-5,6,7,8-tetrahydrofolate + formate + H(+) [RHEA:19833]
